Organism: Atribacter laminatus. Proteins placed by automatic annotation (unreviewed entries).

Sub-pathway: L-homoserine from L-aspartate
Step 1 of 3: aspartate kinase (EC 2.7.2.4). Genes: lysC_1 (RT761_00174, A0A7T1AJC3), lysC_2 (RT761_01484, A0A7T1F2Z6)
  L-aspartate + ATP = 4-phospho-L-aspartate + ADP [RHEA:23776]
Step 2 of 3: aspartate-semialdehyde dehydrogenase (EC 1.2.1.11). Genes: asd (RT761_00173, A0A7T1AJC2)
  L-aspartate 4-semialdehyde + phosphate + NADP(+) = 4-phospho-L-aspartate + NADPH + H(+) [RHEA:24284]

Not placed at a step:
Other members. Genes: hom (RT761_02707, A0A7T1AP27)

Pathway: L-methionine biosynthesis via de novo pathway (amino-acid biosynthesis) in Atribacter laminatus.
